Protein biosynthesis > ribosome biogenesis > rRNA biosynthesis > ITS2 rRNA removal > polynucleotide kinase (GRC3)
Fragaria vesca, MapMan bin assignment (PLAZA 5.0)

Identifier: 17.1.1.9.2
Parent bin: Protein biosynthesis > ribosome biogenesis > rRNA biosynthesis > ITS2 rRNA removal

Genes assigned to this bin (1):
- FvH4_5g16020
